Regulon: Carubv10016578m.g targets
Species: Capsella rubella
Database: PlantRegMap
Method: promoter motif matches that lie in conserved elements or pass the FunTFBS conservation filter

Targets with a functional binding site (FunTFBS) (71):
Carubv10018686m.g, Carubv10009004m.g, Carubv10024738m.g, Carubv10024481m.g, Carubv10020698m.g, Carubv10026707m.g, Carubv10012339m.g, Carubv10017662m.g, Carubv10022488m.g, Carubv10019518m.g, Carubv10016923m.g, Carubv10019054m.g, Carubv10013107m.g, Carubv10028618m.g, Carubv10014367m.g, Carubv10011336m.g, Carubv10025407m.g, Carubv10025691m.g, Carubv10009645m.g, Carubv10011763m.g, Carubv10021412m.g, Carubv10003608m.g, Carubv10013073m.g, Carubv10002497m.g, Carubv10000689m.g,
Carubv10028684m.g, Carubv10023668m.g, Carubv10007107m.g, Carubv10017067m.g, Carubv10011330m.g, Carubv10003139m.g, Carubv10014581m.g, Carubv10021910m.g, Carubv10021488m.g, Carubv10004255m.g, Carubv10017754m.g, Carubv10028539m.g, Carubv10006279m.g, Carubv10015342m.g, Carubv10026077m.g, Carubv10002784m.g, Carubv10000536m.g, Carubv10018894m.g, Carubv10018965m.g, Carubv10028546m.g, Carubv10026444m.g, Carubv10000298m.g, Carubv10021702m.g, Carubv10008401m.g, Carubv10010954m.g,
Carubv10013465m.g, Carubv10002005m.g, Carubv10020122m.g, Carubv10011430m.g, Carubv10012484m.g, Carubv10003361m.g, Carubv10022300m.g, Carubv10001454m.g, Carubv10014493m.g, Carubv10009110m.g, Carubv10011012m.g, Carubv10022041m.g, Carubv10011395m.g, Carubv10013024m.g, Carubv10010206m.g, Carubv10014822m.g, Carubv10016451m.g, Carubv10004171m.g, Carubv10007453m.g, Carubv10006613m.g, Carubv10026312m.g

Targets with a motif in a conserved element (461):
Carubv10005533m.g, Carubv10003257m.g, Carubv10024527m.g, Carubv10025983m.g, Carubv10007619m.g, Carubv10007732m.g, Carubv10006526m.g, Carubv10001987m.g, Carubv10013842m.g, Carubv10028457m.g, Carubv10009378m.g, Carubv10008913m.g, Carubv10028558m.g, Carubv10009427m.g, Carubv10013371m.g, Carubv10022911m.g, Carubv10004567m.g, Carubv10015953m.g, Carubv10019586m.g, Carubv10003881m.g, Carubv10025380m.g, Carubv10019616m.g, Carubv10016040m.g, Carubv10011589m.g, Carubv10027864m.g,
Carubv10021946m.g, Carubv10025865m.g, Carubv10000311m.g, Carubv10009449m.g, Carubv10018905m.g, Carubv10011981m.g, Carubv10028027m.g, Carubv10003823m.g, Carubv10019491m.g, Carubv10002232m.g, Carubv10010472m.g, Carubv10014553m.g, Carubv10004502m.g, Carubv10000774m.g, Carubv10015698m.g, Carubv10014785m.g, Carubv10012233m.g, Carubv10001742m.g, Carubv10024669m.g, Carubv10028235m.g, Carubv10013229m.g, Carubv10002517m.g, Carubv10018716m.g, Carubv10022954m.g, Carubv10013289m.g,
Carubv10019839m.g, Carubv10022435m.g, Carubv10018166m.g, Carubv10023453m.g, Carubv10004356m.g, Carubv10015102m.g, Carubv10005042m.g, Carubv10027153m.g, Carubv10005062m.g, Carubv10015607m.g, Carubv10017113m.g, Carubv10007436m.g, Carubv10015900m.g, Carubv10028147m.g, Carubv10002836m.g, Carubv10003337m.g, Carubv10025056m.g, Carubv10000188m.g, Carubv10020323m.g, Carubv10021328m.g, Carubv10008712m.g, Carubv10009414m.g, Carubv10022804m.g, Carubv10003721m.g, Carubv10010610m.g,
Carubv10007488m.g, Carubv10002141m.g, Carubv10025876m.g, Carubv10019941m.g, Carubv10012869m.g, Carubv10015141m.g, Carubv10002857m.g, Carubv10016346m.g, Carubv10025298m.g, Carubv10006632m.g, Carubv10003225m.g, Carubv10016106m.g, Carubv10020846m.g, Carubv10016719m.g, Carubv10018468m.g, Carubv10027692m.g, Carubv10000341m.g, Carubv10017785m.g, Carubv10012989m.g, Carubv10006774m.g, Carubv10020212m.g, Carubv10018450m.g, Carubv10023837m.g, Carubv10019721m.g, Carubv10013735m.g,
Carubv10006606m.g, Carubv10007173m.g, Carubv10007192m.g, Carubv10020112m.g, Carubv10011924m.g, Carubv10022742m.g, Carubv10009866m.g, Carubv10018275m.g, Carubv10004068m.g, Carubv10027818m.g, Carubv10023492m.g, Carubv10017049m.g, Carubv10028563m.g, Carubv10027630m.g, Carubv10017573m.g, Carubv10006473m.g, Carubv10012320m.g, Carubv10003140m.g, Carubv10015963m.g, Carubv10018004m.g, Carubv10003606m.g, Carubv10018351m.g, Carubv10005484m.g, Carubv10002593m.g, Carubv10010021m.g,
Carubv10001764m.g, Carubv10012535m.g, Carubv10011871m.g, Carubv10000862m.g, Carubv10025336m.g, Carubv10014706m.g, Carubv10013250m.g, Carubv10006378m.g, Carubv10003708m.g, Carubv10016487m.g, Carubv10002516m.g, Carubv10006116m.g, Carubv10015494m.g, Carubv10007529m.g, Carubv10010647m.g, Carubv10024587m.g, Carubv10021706m.g, Carubv10003248m.g, Carubv10012060m.g, Carubv10017452m.g, Carubv10021515m.g, Carubv10005191m.g, Carubv10015193m.g, Carubv10002889m.g, Carubv10008495m.g,
Carubv10011799m.g, Carubv10008073m.g, Carubv10006316m.g, Carubv10027069m.g, Carubv10011260m.g, Carubv10012718m.g, Carubv10011126m.g, Carubv10008331m.g, Carubv10003340m.g, Carubv10004433m.g, Carubv10010312m.g, Carubv10012185m.g, Carubv10023203m.g, Carubv10010680m.g, Carubv10016283m.g, Carubv10004731m.g, Carubv10020016m.g, Carubv10006212m.g, Carubv10002980m.g, Carubv10011432m.g, Carubv10025913m.g, Carubv10003275m.g, Carubv10018317m.g, Carubv10016539m.g, Carubv10009946m.g,
Carubv10012485m.g, Carubv10027534m.g, Carubv10027048m.g, Carubv10010019m.g, Carubv10015905m.g, Carubv10011344m.g, Carubv10016084m.g, Carubv10011572m.g, Carubv10006384m.g, Carubv10024782m.g, Carubv10019105m.g, Carubv10004396m.g, Carubv10020869m.g, Carubv10009903m.g, Carubv10020947m.g, Carubv10005912m.g, Carubv10005701m.g, Carubv10005102m.g, Carubv10009210m.g, Carubv10006202m.g, Carubv10017283m.g, Carubv10002631m.g, Carubv10021828m.g, Carubv10021891m.g, Carubv10015437m.g,
Carubv10004166m.g, Carubv10015761m.g, Carubv10013710m.g, Carubv10016360m.g, Carubv10027868m.g, Carubv10028428m.g, Carubv10020153m.g, Carubv10025226m.g, Carubv10008850m.g, Carubv10006924m.g, Carubv10019416m.g, Carubv10006410m.g, Carubv10026284m.g, Carubv10025328m.g, Carubv10023727m.g, Carubv10001659m.g, Carubv10024110m.g, Carubv10028409m.g, Carubv10021649m.g, Carubv10028366m.g, Carubv10015994m.g, Carubv10013830m.g, Carubv10023337m.g, Carubv10021448m.g, Carubv10005203m.g,
Carubv10015736m.g, Carubv10017700m.g, Carubv10008525m.g, Carubv10001136m.g, Carubv10013588m.g, Carubv10006274m.g, Carubv10010126m.g, Carubv10011297m.g, Carubv10011677m.g, Carubv10004932m.g, Carubv10000741m.g, Carubv10027016m.g, Carubv10000601m.g, Carubv10002258m.g, Carubv10006542m.g, Carubv10021395m.g, Carubv10016961m.g, Carubv10025278m.g, Carubv10004600m.g, Carubv10023902m.g, Carubv10014416m.g, Carubv10003741m.g, Carubv10024880m.g, Carubv10011293m.g, Carubv10002910m.g,
Carubv10005355m.g, Carubv10003819m.g, Carubv10006313m.g, Carubv10013208m.g, Carubv10012610m.g, Carubv10003153m.g, Carubv10009689m.g, Carubv10027257m.g, Carubv10019679m.g, Carubv10024041m.g, Carubv10001109m.g, Carubv10012617m.g, Carubv10017171m.g, Carubv10007391m.g, Carubv10003902m.g, Carubv10017223m.g, Carubv10006539m.g, Carubv10011931m.g, Carubv10005083m.g, Carubv10024906m.g, Carubv10024928m.g, Carubv10019722m.g, Carubv10020611m.g, Carubv10027546m.g, Carubv10007784m.g,
Carubv10020054m.g, Carubv10003318m.g, Carubv10008953m.g, Carubv10016053m.g, Carubv10016188m.g, Carubv10003861m.g, Carubv10026978m.g, Carubv10003168m.g, Carubv10014754m.g, Carubv10009356m.g, Carubv10005373m.g, Carubv10016000m.g, Carubv10015679m.g, Carubv10017548m.g, Carubv10016449m.g, Carubv10026109m.g, Carubv10022182m.g, Carubv10025534m.g, Carubv10000616m.g, Carubv10010204m.g, Carubv10009797m.g, Carubv10011717m.g, Carubv10004441m.g, Carubv10005120m.g, Carubv10023030m.g,
Carubv10018896m.g, Carubv10014646m.g, Carubv10022362m.g, Carubv10011439m.g, Carubv10018595m.g, Carubv10024233m.g, Carubv10024584m.g, Carubv10017045m.g, Carubv10022914m.g, Carubv10013605m.g, Carubv10011523m.g, Carubv10021263m.g, Carubv10024640m.g, Carubv10005152m.g, Carubv10005446m.g, Carubv10007768m.g, Carubv10001105m.g, Carubv10024890m.g, Carubv10008999m.g, Carubv10003476m.g, Carubv10005361m.g, Carubv10019020m.g, Carubv10020787m.g, Carubv10015722m.g, Carubv10001079m.g,
Carubv10009857m.g, Carubv10013866m.g, Carubv10010342m.g, Carubv10004017m.g, Carubv10007617m.g, Carubv10002417m.g, Carubv10009007m.g, Carubv10020401m.g, Carubv10000112m.g, Carubv10016265m.g, Carubv10000045m.g, Carubv10019490m.g, Carubv10001484m.g, Carubv10021534m.g, Carubv10005898m.g, Carubv10027688m.g, Carubv10013246m.g, Carubv10007674m.g, Carubv10000249m.g, Carubv10015239m.g, Carubv10012601m.g, Carubv10020201m.g, Carubv10012529m.g, Carubv10006934m.g, Carubv10011502m.g,
Carubv10017078m.g, Carubv10025099m.g, Carubv10008758m.g, Carubv10010944m.g, Carubv10012984m.g, Carubv10011141m.g, Carubv10027724m.g, Carubv10019043m.g, Carubv10012243m.g, Carubv10005077m.g, Carubv10022054m.g, Carubv10010167m.g, Carubv10015158m.g, Carubv10024695m.g, Carubv10013693m.g, Carubv10024793m.g, Carubv10010592m.g, Carubv10003818m.g, Carubv10015993m.g, Carubv10009006m.g, Carubv10015948m.g, Carubv10007694m.g, Carubv10023797m.g, Carubv10026581m.g, Carubv10009700m.g,
Carubv10001937m.g, Carubv10005861m.g, Carubv10012579m.g, Carubv10016533m.g, Carubv10007645m.g, Carubv10027518m.g, Carubv10018679m.g, Carubv10010899m.g, Carubv10027060m.g, Carubv10001208m.g, Carubv10007130m.g, Carubv10004313m.g, Carubv10007398m.g, Carubv10016061m.g, Carubv10006765m.g, Carubv10004112m.g, Carubv10004952m.g, Carubv10016578m.g, Carubv10021366m.g, Carubv10014540m.g, Carubv10014608m.g, Carubv10010466m.g, Carubv10002556m.g, Carubv10001253m.g, Carubv10024259m.g,
Carubv10005924m.g, Carubv10005948m.g, Carubv10006808m.g, Carubv10004481m.g, Carubv10010554m.g, Carubv10005064m.g, Carubv10006414m.g, Carubv10002595m.g, Carubv10006091m.g, Carubv10001322m.g, Carubv10008799m.g, Carubv10026683m.g, Carubv10003366m.g, Carubv10013538m.g, Carubv10021759m.g, Carubv10012652m.g, Carubv10010526m.g, Carubv10005732m.g, Carubv10019280m.g, Carubv10020178m.g, Carubv10001041m.g, Carubv10021392m.g, Carubv10013957m.g, Carubv10000180m.g, Carubv10015597m.g,
Carubv10024869m.g, Carubv10023418m.g, Carubv10020761m.g, Carubv10018267m.g, Carubv10026914m.g, Carubv10002255m.g, Carubv10013333m.g, Carubv10001318m.g, Carubv10021238m.g, Carubv10002950m.g, Carubv10008687m.g, Carubv10015752m.g, Carubv10001865m.g, Carubv10006709m.g, Carubv10011359m.g, Carubv10006853m.g, Carubv10004844m.g, Carubv10016603m.g, Carubv10022339m.g, Carubv10007960m.g, Carubv10007360m.g, Carubv10020012m.g, Carubv10013000m.g, Carubv10017001m.g, Carubv10016323m.g,
Carubv10022002m.g, Carubv10013484m.g, Carubv10017491m.g, Carubv10020318m.g, Carubv10018583m.g, Carubv10002670m.g, Carubv10026934m.g, Carubv10007276m.g, Carubv10025659m.g, Carubv10000789m.g, Carubv10025072m.g
